Photobacterium_phosphoreum_S20_bc16__testmultiplegenomes.RAST.fbamodel (TheMEMOLab/SalmonMicrobialGenomeAtlas_SMGA): Glycine, serine and threonine metabolism
Organism: Photobacterium phosphoreum
26 reactions and 38 genes.
The model file names no subsystems; reactions are grouped by the subsystem or pathway that their identifiers have in BiGG, VMH, KEGG or MetaCyc, so a group may be only a fragment of its pathway.

1. ATP:L-aspartate 4-phosphotransferase (rxn00337_c0), EC 2.7.2.4
   ATP + L-Aspartate ⇌ ADP + 4-Phospho-L-aspartate  (cytosol_0)
   Genes: Photobacterium_phosphoreum_S20_bc16__testmultiplegenomes.RAST.CDS.2073 or Photobacterium_phosphoreum_S20_bc16__testmultiplegenomes.RAST.CDS.1990 or Photobacterium_phosphoreum_S20_bc16__testmultiplegenomes.RAST.CDS.2293 or Photobacterium_phosphoreum_S20_bc16__testmultiplegenomes.RAST.CDS.1353

2. L-Aspartate-4-semialdehyde:NADP+ oxidoreductase (phosphorylating) (rxn01643_c0), EC 1.2.1.11
   NADPH + H+ + 4-Phospho-L-aspartate → NADP + Phosphate + L-Aspartate4-semialdehyde  (cytosol_0)
   Genes: Photobacterium_phosphoreum_S20_bc16__testmultiplegenomes.RAST.CDS.2592 or Photobacterium_phosphoreum_S20_bc16__testmultiplegenomes.RAST.CDS.2689

3. L-Homoserine:NAD+ oxidoreductase (rxn01301_c0), EC 1.1.1.3
   NAD + L-Homoserine ⇌ NADH + H+ + L-Aspartate4-semialdehyde  (cytosol_0)
   Genes: Photobacterium_phosphoreum_S20_bc16__testmultiplegenomes.RAST.CDS.1353 or Photobacterium_phosphoreum_S20_bc16__testmultiplegenomes.RAST.CDS.1990

4. L-Homoserine:NADP+ oxidoreductase (rxn01302_c0), EC 1.1.1.3
   NADP + L-Homoserine ⇌ NADPH + H+ + L-Aspartate4-semialdehyde  (cytosol_0)
   Genes: Photobacterium_phosphoreum_S20_bc16__testmultiplegenomes.RAST.CDS.1990 or Photobacterium_phosphoreum_S20_bc16__testmultiplegenomes.RAST.CDS.1353

5. ATP:(R)-glycerate 3-phosphotransferase (rxn01102_c0), EC 2.7.1.31
   ATP + Glycerate → ADP + H+ + 3-Phosphoglycerate  (cytosol_0)
   Genes: Photobacterium_phosphoreum_S20_bc16__testmultiplegenomes.RAST.CDS.2177

6. 3-Phospho-D-glycerate:NAD+ 2-oxidoreductase (rxn01101_c0), EC 1.1.1.95
   NAD + 3-Phosphoglycerate ⇌ NADH + H+ + 3-Phosphonooxypyruvate  (cytosol_0)
   Genes: Photobacterium_phosphoreum_S20_bc16__testmultiplegenomes.RAST.CDS.2243 or Photobacterium_phosphoreum_S20_bc16__testmultiplegenomes.RAST.CDS.1618

7. 3-Phosphoserine:2-oxoglutarate aminotransferase (rxn02914_c0), EC 2.6.1.52
   2-Oxoglutarate + phosphoserine ⇌ L-Glutamate + 3-Phosphonooxypyruvate  (cytosol_0)
   Genes: Photobacterium_phosphoreum_S20_bc16__testmultiplegenomes.RAST.CDS.749

8. Aminoacetone:oxygen oxidoreductase(deaminating)(flavin-containing) (rxn01833_c0), EC 1.4.3.21, 1.4.3.4
   H2O + O2 + Aminoacetone → NH3 + H2O2 + 2-Oxopropanal  (cytosol_0)
   Genes: Photobacterium_phosphoreum_S20_bc16__testmultiplegenomes.RAST.CDS.3141

9. D-Glycerate:NADP+ 2-oxidoreductase (rxn01013_c0), EC 1.1.1.79, 1.1.1.81
   NADP + Glycerate ⇌ NADPH + H+ + Hydroxypyruvate  (cytosol_0)
   Genes: Photobacterium_phosphoreum_S20_bc16__testmultiplegenomes.RAST.CDS.1475

10. L-Serine:pyruvate aminotransferase (rxn00422_c0), EC 2.6.1.51
   Pyruvate + L-Serine ⇌ L-Alanine + Hydroxypyruvate  (cytosol_0)
   Genes: Photobacterium_phosphoreum_S20_bc16__testmultiplegenomes.RAST.CDS.2074

11. D Glycerate NAD plus 2 oxidoreductase (rxn01011_c0), EC 1.1.1.26, 1.1.1.29, 1.1.1.81
   NAD + Glycerate ⇌ NADH + H+ + Hydroxypyruvate  (cytosol_0)
   Genes: Photobacterium_phosphoreum_S20_bc16__testmultiplegenomes.RAST.CDS.1475

12. ATP:L-homoserine O-phosphotransferase (rxn01300_c0), EC 2.7.1.39
   ATP + L-Homoserine → ADP + H+ + O-Phospho-L-homoserine  (cytosol_0)
   Genes: Photobacterium_phosphoreum_S20_bc16__testmultiplegenomes.RAST.CDS.1352

13. O phospho L homoserine phosphate lyase adding waterL threonine forming (rxn01069_c0), EC 4.2.3.1, 4.2.99.2
   H2O + O-Phospho-L-homoserine → Phosphate + L-Threonine  (cytosol_0)
   Genes: Photobacterium_phosphoreum_S20_bc16__testmultiplegenomes.RAST.CDS.1351

14. L threonine ammonia lyase 2 oxobutanoate forming (rxn00737_c0), EC 4.3.1.19
   L-Threonine → NH3 + 2-Oxobutyrate  (cytosol_0)
   Genes: Photobacterium_phosphoreum_S20_bc16__testmultiplegenomes.RAST.CDS.1762 or Photobacterium_phosphoreum_S20_bc16__testmultiplegenomes.RAST.CDS.1761

15. L-Threonine:NAD+ oxidoreductase (rxn01068_c0), EC 1.1.1.103
   NAD + L-Threonine ⇌ NADH + H+ + L-2-Amino-acetoacetate  (cytosol_0)
   Genes: Photobacterium_phosphoreum_S20_bc16__testmultiplegenomes.RAST.CDS.459

16. L threonine acetaldehyde lyase glycine forming (rxn00541_c0), EC 4.1.2.5
   L-Threonine ⇌ Glycine + Acetaldehyde  (cytosol_0)
   Genes: Photobacterium_phosphoreum_S20_bc16__testmultiplegenomes.RAST.CDS.3072 or Photobacterium_phosphoreum_S20_bc16__testmultiplegenomes.RAST.CDS.3214

17. 5,10-Methylenetetrahydrofolate:glycine hydroxymethyltransferase (rxn00692_c0), EC 2.1.2.1
   H2O + Glycine + 5-10-Methylenetetrahydrofolate ⇌ L-Serine + Tetrahydrofolate  (cytosol_0)
   Genes: Photobacterium_phosphoreum_S20_bc16__testmultiplegenomes.RAST.CDS.1142

18. L-serine ammonia-lyase (rxn00165_c0), EC 4.2.1.13, 4.3.1.17, 4.3.1.19
   L-Serine → NH3 + Pyruvate  (cytosol_0)
   Genes: (Photobacterium_phosphoreum_S20_bc16__testmultiplegenomes.RAST.CDS.702 and Photobacterium_phosphoreum_S20_bc16__testmultiplegenomes.RAST.CDS.702) or (Photobacterium_phosphoreum_S20_bc16__testmultiplegenomes.RAST.CDS.1761 or Photobacterium_phosphoreum_S20_bc16__testmultiplegenomes.RAST.CDS.1762)

19. L serine hydro lyase adding 1 C indol 3 ylglycerol 3 phosphate L tryptophan and glyceraldehyde 3 phosphate forming (rxn01964_c0), EC 4.2.1.20
   L-Serine + Indoleglycerol phosphate → H2O + L-Tryptophan + Glyceraldehyde3-phosphate  (cytosol_0)
   Genes: Photobacterium_phosphoreum_S20_bc16__testmultiplegenomes.RAST.CDS.780 and (Photobacterium_phosphoreum_S20_bc16__testmultiplegenomes.RAST.CDS.778 or Photobacterium_phosphoreum_S20_bc16__testmultiplegenomes.RAST.CDS.779)

20. S aminomethyldihydrolipoylprotein 6S tetrahydrofolate aminomethyltransferase ammonia forming (rxn06600_c0), EC 2.1.2.10
   Tetrahydrofolate + S-Aminomethyldihydrolipoylprotein → NH3 + 5-10-Methylenetetrahydrofolate + Dihydrolipolprotein  (cytosol_0)
   Genes: (Photobacterium_phosphoreum_S20_bc16__testmultiplegenomes.RAST.CDS.2250 or Photobacterium_phosphoreum_S20_bc16__testmultiplegenomes.RAST.CDS.3454) and Photobacterium_phosphoreum_S20_bc16__testmultiplegenomes.RAST.CDS.3453

21. glycine lipoylprotein oxidoreductase decarboxylating and acceptor aminomethylating (rxn06377_c0), EC 1.4.4.2
   Glycine + H+ + Lipoylprotein → CO2 + S-Aminomethyldihydrolipoylprotein  (cytosol_0)
   Genes: Photobacterium_phosphoreum_S20_bc16__testmultiplegenomes.RAST.CDS.3455

22. L-Allothreonine acetaldehyde-lyase (rxn04142_c0), EC 4.1.2.48, 4.1.2.49, 4.1.2.5
   L-Allothreonine ⇌ Glycine + Acetaldehyde  (cytosol_0)
   Genes: Photobacterium_phosphoreum_S20_bc16__testmultiplegenomes.RAST.CDS.3214 or Photobacterium_phosphoreum_S20_bc16__testmultiplegenomes.RAST.CDS.3072

23. Acetyl CoA glycine C acetyltransferase (rxn00274_c0), EC 2.3.1.29
   Acetyl-CoA + Glycine → CoA + L-2-Amino-acetoacetate  (cytosol_0)
   Genes: Photobacterium_phosphoreum_S20_bc16__testmultiplegenomes.RAST.CDS.460

24. Succinyl-CoA:glycine C-succinyl-transferase(decarboxylating) (rxn00599_c0), EC 2.3.1.37
   H+ + Glycine + Succinyl-CoA → CoA + 5-Aminolevulinate + CO2  (cytosol_0)
   Genes: unknown gene

25. O phospho L serine phosphohydrolase (rxn00420_c0), EC 3.1.3.3
   H2O + phosphoserine → Phosphate + L-Serine  (cytosol_0)
   Genes: Photobacterium_phosphoreum_S20_bc16__testmultiplegenomes.RAST.CDS.1273 or Photobacterium_phosphoreum_S20_bc16__testmultiplegenomes.RAST.CDS.4174

26. choline dehydrogenase (rxn10770_c0), EC 1.1.1.1
   NAD + Choline ⇌ NADH + H+ + Betaine aldehyde  (cytosol_0)
   Genes: Photobacterium_phosphoreum_S20_bc16__testmultiplegenomes.RAST.CDS.832 or Photobacterium_phosphoreum_S20_bc16__testmultiplegenomes.RAST.CDS.791 or Photobacterium_phosphoreum_S20_bc16__testmultiplegenomes.RAST.CDS.2224 or Photobacterium_phosphoreum_S20_bc16__testmultiplegenomes.RAST.CDS.2235 or Photobacterium_phosphoreum_S20_bc16__testmultiplegenomes.RAST.CDS.3886 or Photobacterium_phosphoreum_S20_bc16__testmultiplegenomes.RAST.CDS.3885